Membrane Metabolism in Treponema putidum OMZ 758
Subsystem of EMBL GEMs Treponema putidum OMZ 758, a genome-scale metabolic model of Treponema putidum OMZ 758. It holds 9 reactions.
The model file names no subsystems; reactions are grouped by the subsystem or pathway that their identifiers have in BiGG, VMH, KEGG or MetaCyc, so a group may be only a fragment of its pathway.

reaction | equation | compartment | EC | gene rule | PMID
FASm220 | 3 H+ + (S)-Methylmalonyl-CoA + 2 NADPH + Arachidic acid -> CO2 + CoA + H2O + 2 NADP+ + Methyl behenic acid | cytosol | - | - | -
FASm240 | 3 H+ + (S)-Methylmalonyl-CoA + 2 NADPH + Methyl behenic acid -> CO2 + CoA + H2O + 2 NADP+ + Dimethyl lignoceric acid | cytosol | - | - | -
FASm260 | 3 H+ + (S)-Methylmalonyl-CoA + 2 NADPH + Dimethyl lignoceric acid -> CO2 + CoA + H2O + 2 NADP+ + Tri-methyl hexacosanoate | cytosol | - | - | -
FASm280 | 3 H+ + (S)-Methylmalonyl-CoA + 2 NADPH + Tri-methyl hexacosanoate -> CO2 + CoA + H2O + 2 NADP+ + Tetra-methyl octacosanoate | cytosol | - | - | -
PDIMAS | 2 H+ + 2 Tetra-methyl octacosanoate + Phthiocerol A -> 2 H2O + Phthiocerol dimycocerosate A (Mtb) | cytosol | - | - | -
PREPTHS | 14 H+ + 2 Malonyl-CoA + 2 (S)-Methylmalonyl-CoA + 10 NADPH + Eicosanoyl-ACP (n-C20:0) -> 2 CO2 + 4 CoA + 5 H2O + 10 NADP+ + Phthiocerol precursor bound ACP | cytosol | - | - | -
PREPHACPH | H2O + Phthiocerol precursor bound ACP -> Acyl carrier protein + H+ + Phthiocerol precursor | cytosol | - | - | -
PHTHDLS | H+ + Phthiocerol precursor -> CO2 + Phthiodolone | cytosol | - | - | -
PHTHS | S-Adenosyl-L-methionine + NADPH + Phthiodolone -> S-Adenosyl-L-homocysteine + NADP+ + Phthiocerol A | cytosol | - | - | -